EMBL GEMs Lactobacillus collinoides DSM 20515 JCM 1123: Transport, extracellular
Organism: Lactobacillus collinoides DSM 20515 JCM 1123
38 reactions and 28 genes.
The model file names no subsystems; reactions are grouped by the subsystem or pathway that their identifiers have in BiGG, VMH, KEGG or MetaCyc, so a group may be only a fragment of its pathway.

1. Acetaldehyde reversible transport (ACALDt)
   Acetaldehyde [extracellular space] <=> Acetaldehyde [cytosol]
   Genes: none (spontaneous)

2. N-acetylneuraminate proton symport (ACNAMt2)
   N-Acetylneuraminate [extracellular space] + H+ [extracellular space] => N-Acetylneuraminate [cytosol] + H+ [cytosol]
   Genes: WP_056996971.1

3. Alpha ketoglutaratemalate transporter (AKGMAL)
   2-Oxoglutarate [cytosol] + L-Malate [extracellular space] <=> L-Malate [cytosol] + 2-Oxoglutarate [extracellular space]
   Genes: WP_056996498.1

4. L alanine reversible transport via proton symport (ALAt2r)
   L-Alanine [extracellular space] + H+ [extracellular space] <=> L-Alanine [cytosol] + H+ [cytosol]
   Genes: WP_056996037.1

5. L arganine reversible transport via proton symport (ARGt2r)
   L-Arginine [extracellular space] + H+ [extracellular space] => L-Arginine [cytosol] + H+ [cytosol]
   Genes: WP_056997085.1

6. Butyrate transport via proton symport, reversible (BUTt2r)
   Butyrate (n-C4:0) [extracellular space] + H+ [extracellular space] <=> Butyrate (n-C4:0) [cytosol] + H+ [cytosol]

7. Benzoate transport (diffusion) (BZt)
   Benzoate [extracellular space] <=> Benzoate [cytosol]
   Genes: none (spontaneous)

8. CAATPS
   ATP [cytosol] + 2 Calcium [cytosol] + H2O [cytosol] => ADP [cytosol] + Phosphate [cytosol] + 2 Calcium [extracellular space] + H+ [extracellular space]
   Genes: WP_082620155.1

9. Choline transport via proton symport (CHLt2)
   Choline [extracellular space] + H+ [extracellular space] <=> Choline [cytosol] + H+ [cytosol]
   Genes: WP_082620253.1

10. Citrate reversible transport via symport (CITt2r)
   Citrate [extracellular space] + H+ [extracellular space] => Citrate [cytosol] + H+ [cytosol]
   Genes: WP_054759015.1

11. Citrate transport via succinate antiport (CITt7)
   Succinate [cytosol] + Citrate [extracellular space] => Citrate [cytosol] + Succinate [extracellular space]

12. CO2 transporter via diffusion (CO2t)
   CO2 [extracellular space] <=> CO2 [cytosol]
   Genes: none (spontaneous)

13. Cytidine transport in via sodium symport (CYTDt4)
   Cytidine [extracellular space] + Sodium [extracellular space] => Cytidine [cytosol] + Sodium [cytosol]
   Genes: WP_056996338.1

14. Glyceraldehyde facilitated diffusion (GLYALDt)
   D-Glyceraldehyde [extracellular space] <=> D-Glyceraldehyde [cytosol]
   Genes: WP_054759559.1

15. Glycerol transport via channel (GLYCt)
   Glycerol [cytosol] <=> Glycerol [extracellular space]
   Genes: WP_054759559.1

16. Glycine reversible transport via proton symport (GLYt2r)
   Glycine [extracellular space] + H+ [extracellular space] <=> Glycine [cytosol] + H+ [cytosol]
   Genes: WP_056996037.1 or WP_056996487.1 or WP_056997173.1

17. Guanine reversible transport via proton symport (GUAt2r)
   Guanine [extracellular space] + H+ [extracellular space] => Guanine [cytosol] + H+ [cytosol]
   Genes: WP_056996337.1 or WP_056996686.1

18. H2O transport via diffusion (H2Ot)
   H2O [extracellular space] <=> H2O [cytosol]
   Genes: none (spontaneous)

19. H2St
   Hydrogen sulfide [extracellular space] <=> Hydrogen sulfide [cytosol]
   Genes: none (spontaneous)

20. Hypoxanthine reversible transport via proton symport (HXANt2r)
   H+ [extracellular space] + Hypoxanthine [extracellular space] => H+ [cytosol] + Hypoxanthine [cytosol]
   Genes: WP_056996337.1 or WP_056996686.1

21. Lactose transport via proton symport (LCTSt)
   H+ [extracellular space] + Lactose [extracellular space] <=> H+ [cytosol] + Lactose [cytosol]
   Genes: WP_054759505.1

22. L lysine reversible transport via proton symport (LYSt2r)
   H+ [extracellular space] + L-Lysine [extracellular space] => H+ [cytosol] + L-Lysine [cytosol]
   Genes: WP_054762930.1

23. Mannose-6-phosphate transport via phosphate antiport (MAN6Pt6_2)
   2 Phosphate [cytosol] + D-Mannose 6-phosphate [extracellular space] => D-Mannose 6-phosphate [cytosol] + 2 Phosphate [extracellular space]

24. Melibiose transport in via symport (MELIBt2)
   H+ [extracellular space] + Melibiose [extracellular space] => H+ [cytosol] + Melibiose [cytosol]
   Genes: WP_054762084.1

25. Sodium proton antiporter  HNA is 11 (NAt3_1)
   Sodium [cytosol] + H+ [extracellular space] => H+ [cytosol] + Sodium [extracellular space]
   Genes: WP_054760309.1 or WP_054761192.1 or WP_056996879.1 or WP_056997487.1

26. Sodium proton antiporter (H:NA is 1.5) (NAt3_15)
   2 Sodium [cytosol] + 3 H+ [extracellular space] => 3 H+ [cytosol] + 2 Sodium [extracellular space]
   Genes: WP_056996187.1

27. Ammonia reversible transport (NH4t)
   Ammonium [extracellular space] <=> Ammonium [cytosol]
   Genes: WP_054758498.1 (can also be spontaneous)

28. O2 transport  diffusion (O2t)
   O2 [extracellular space] <=> O2 [cytosol]
   Genes: none (spontaneous)

29. Pantothenate reversible transport via proton symport (PNTOt2)
   H+ [extracellular space] + (R)-Pantothenate [extracellular space] <=> H+ [cytosol] + (R)-Pantothenate [cytosol]
   Genes: WP_056996075.1

30. L proline reversible transport via proton symport (PROt2r)
   H+ [extracellular space] + L-Proline [extracellular space] <=> H+ [cytosol] + L-Proline [cytosol]
   Genes: WP_056996888.1

31. Putrescine/ornithine antiporter (PTRCORNt7)
   Ornithine [cytosol] + Putrescine [extracellular space] <=> Putrescine [cytosol] + Ornithine [extracellular space]
   Genes: WP_065101497.1

32. SO4t4 2 (SO4t4_2)
   2 Sodium [extracellular space] + Sulfate [extracellular space] => 2 Sodium [cytosol] + Sulfate [cytosol]
   Genes: WP_056996269.1

33. Spermidine transport out via proton antiport (SPMDt3)
   Spermidine [cytosol] + H+ [extracellular space] => H+ [cytosol] + Spermidine [extracellular space]
   Genes: WP_056996669.1

34. Thymidine transport in via sodium symport (THMDt4)
   Sodium [extracellular space] + Thymidine [extracellular space] => Sodium [cytosol] + Thymidine [cytosol]
   Genes: WP_056996338.1

35. Thiamine transport in via proton symport (THMt2)
   H+ [extracellular space] + Thiamin [extracellular space] => H+ [cytosol] + Thiamin [cytosol]

36. Urea transport via facilitate diffusion (UREAt)
   Urea [extracellular space] <=> Urea [cytosol]
   Genes: WP_054759559.1

37. Uridine transport in via sodium symport (URIt4)
   Sodium [extracellular space] + Uridine [extracellular space] => Sodium [cytosol] + Uridine [cytosol]
   Genes: WP_056996338.1

38. Xanthine reversible transport (XANt)
   Xanthine [extracellular space] <=> Xanthine [cytosol]
   Genes: WP_056996112.1